Protoporphyrin-IX biosynthesis in Salinimicrobium catena

Class: Porphyrin-containing compound metabolism. Proteins placed by automatic annotation (unreviewed entries).

Sub-pathway: 5-aminolevulinate from L-glutamyl-tRNA(Glu)
Step 1 of 2: glutamyl-tRNA reductase (EC 1.2.1.70). Genes: hemA (SAMN04488034_101352, A0A1H5I7H5)
  (S)-4-amino-5-oxopentanoate + tRNA(Glu) + NADP(+) = L-glutamyl-tRNA(Glu) + NADPH + H(+) [RHEA:12344]
Step 2 of 2: glutamate-1-semialdehyde 2,1-aminomutase (EC 5.4.3.8). Genes: hemL (SAMN04488034_1016, A0A1H5GV58)
  (S)-4-amino-5-oxopentanoate = 5-aminolevulinate [RHEA:14265]

Sub-pathway: coproporphyrinogen-III from 5-aminolevulinate
Step 1 of 4: porphobilinogen synthase (EC 4.2.1.24). Genes: SAMN04488034_101358 (A0A1H5I8C0)
  2 5-aminolevulinate = porphobilinogen + 2 H2O + H(+) [RHEA:24064]
Step 4 of 4: uroporphyrinogen decarboxylase (EC 4.1.1.37). Genes: hemE (SAMN04488034_101356, A0A1H5I806)
  uroporphyrinogen III + 4 H(+) = coproporphyrinogen III + 4 CO2 [RHEA:19865]

Sub-pathway: protoporphyrinogen-IX from coproporphyrinogen-III (AdoMet route)
Step 1 of 1: coproporphyrinogen dehydrogenase (EC 1.3.98.3). Genes: SAMN04488034_101142 (A0A1H5HEA0)
  coproporphyrinogen III + 2 S-adenosyl-L-methionine = protoporphyrinogen IX + 2 5'-deoxyadenosine + 2 L-methionine + 2 CO2 [RHEA:15425]

Sub-pathway: protoporphyrin-IX from protoporphyrinogen-IX
Step 1 of 1. Genes: SAMN04488034_101349 (A0A1H5I9A9)
  protoporphyrinogen IX + 3 A = protoporphyrin IX + 3 AH2 [RHEA:62000]
